palmitate biosynthesis III

Organism: Amborella trichopoda
Source: AmborellaCyc enzyme list, placed on PMN pathways by enzyme name (computationally predicted pathway/genome database)

Reactions in order:
1. an acetoacetyl-[acp] + NADPH + H+ => a (3R)-3-hydroxybutanoyl-[acp] + NADP+ (EC 1.1.1.100; RXN-9514)
   no enzyme is linked to this step in the database
2. a (3R)-3-hydroxybutanoyl-[acp] => H2O + a (2E)-but-2-enoyl-[acp] (EC 4.2.1.59; 4.2.1.58-RXN)
   no enzyme is linked to this step in the database
3. a (2E)-but-2-enoyl-[acp] + NADPH + H+ => a butanoyl-[acp] + NADP+ (EC 1.3.1.39, 1.3.1.10; RXN-9515)
   no enzyme is linked to this step in the database
4. a butanoyl-[acp] + a malonyl-[acp] + H+ => a 3-oxohexanoyl-[acp] + CO2 + a soluble [acyl-carrier protein] (EC 2.3.1.179, 2.3.1.41; RXN-9516)
   no enzyme is linked to this step in the database
5. a 3-oxohexanoyl-[acp] + NADPH + H+ => a (3R)-3-hydroxyhexanoyl-[acp] + NADP+ (EC 1.1.1.100; RXN-9518)
   no enzyme is linked to this step in the database
6. a (3R)-3-hydroxyhexanoyl-[acp] => a (2E)-hex-2-enoyl-[acp] + H2O (EC 4.2.1.59; RXN-9520)
   no enzyme is linked to this step in the database
7. a (2E)-hex-2-enoyl-[acp] + NADPH + H+ => a hexanoyl-[acp] + NADP+ (EC 1.3.1.39, 1.3.1.10; RXN-9521)
   no enzyme is linked to this step in the database
8. a hexanoyl-[acp] + a malonyl-[acp] + H+ => a 3-oxooctanoyl-[acp] + CO2 + a soluble [acyl-carrier protein] (EC 2.3.1.179, 2.3.1.41; RXN-9523)
   no enzyme is linked to this step in the database
9. a 3-oxooctanoyl-[acp] + NADPH + H+ => a (3R)-3-hydroxyoctanoyl-[acp] + NADP+ (EC 1.1.1.100; RXN-9524)
   no enzyme is linked to this step in the database
10. a (3R)-3-hydroxyoctanoyl-[acp] => a (2E)-oct-2-enoyl-[acp] + H2O (EC 4.2.1.59; 4.2.1.59-RXN)
   no enzyme is linked to this step in the database
11. a (2E)-oct-2-enoyl-[acp] + NADPH + H+ => an octanoyl-[acp] + NADP+ (EC 1.3.1.39, 1.3.1.10; RXN-9526)
   no enzyme is linked to this step in the database
12. an octanoyl-[acp] + a malonyl-[acp] + H+ => a 3-oxodecanoyl-[acp] + CO2 + a soluble [acyl-carrier protein] (EC 2.3.1.179, 2.3.1.41; RXN-9527)
   no enzyme is linked to this step in the database
13. a 3-oxodecanoyl-[acp] + NADPH + H+ => a (3R)-3-hydroxydecanoyl-[acp] + NADP+ (EC 1.1.1.100; RXN-9528)
   no enzyme is linked to this step in the database
14. a (3R)-3-hydroxydecanoyl-[acp] => a (2E)-dec-2-enoyl-[acp] + H2O (EC 4.2.1.59; RXN-9655)
   no enzyme is linked to this step in the database
15. a (2E)-dec-2-enoyl-[acp] + NADPH + H+ => a decanoyl-[acp] + NADP+ (EC 1.3.1.104, 1.3.1.10, 1.3.1.39; RXN-9530)
   no enzyme is linked to this step in the database
16. a decanoyl-[acp] + a malonyl-[acp] + H+ => a 3-oxododecanoyl-[acp] + CO2 + a soluble [acyl-carrier protein] (EC 2.3.1.179, 2.3.1.41; RXN-9531)
   no enzyme is linked to this step in the database
17. a 3-oxododecanoyl-[acp] + NADPH + H+ => a (3R)-3-hydroxydodecanoyl-[acp] + NADP+ (EC 1.1.1.100; RXN-9532)
   no enzyme is linked to this step in the database
18. a (3R)-3-hydroxydodecanoyl-[acp] => a (2E)-dodec-2-enoyl-[acp] + H2O (EC 4.2.1.59; RXN-9533)
   no enzyme is linked to this step in the database
19. a (2E)-dodec-2-enoyl-[acp] + NADPH + H+ => a dodecanoyl-[acp] + NADP+ (EC 1.3.1.104, 1.3.1.10, 1.3.1.39; RXN-9534)
   no enzyme is linked to this step in the database
20. a dodecanoyl-[acp] + a malonyl-[acp] + H+ => a 3-oxotetradecanoyl-[acp] + CO2 + a soluble [acyl-carrier protein] (EC 2.3.1.41, 2.3.1.179; RXN-9535)
   no enzyme is linked to this step in the database
21. a 3-oxotetradecanoyl-[acp] + NADPH + H+ => a (3R)-3-hydroxytetradecanoyl-[acp] + NADP+ (EC 1.1.1.100; RXN-9536)
   no enzyme is linked to this step in the database
22. a (3R)-3-hydroxytetradecanoyl-[acp] => a (2E)-tetradec-2-enoyl-[acp] + H2O (EC 4.2.1.59; RXN-9537)
   no enzyme is linked to this step in the database
23. a (2E)-tetradec-2-enoyl-[acp] + NADPH + H+ => a myristoyl-[acp] + NADP+ (EC 1.3.1.104, 1.3.1.10, 1.3.1.39; RXN-9538)
   no enzyme is linked to this step in the database
24. a myristoyl-[acp] + a malonyl-[acp] + H+ => a 3-oxohexadecanoyl-[acp] + CO2 + a soluble [acyl-carrier protein] (EC 2.3.1.179, 2.3.1.41; RXN-9539)
   no enzyme is linked to this step in the database
25. a 3-oxohexadecanoyl-[acp] + NADPH + H+ => a (3R)-3-hydroxyhexadecanoyl-[acp] + NADP+ (EC 1.1.1.100; RXN-9540)
   no enzyme is linked to this step in the database
26. a (3R)-3-hydroxyhexadecanoyl-[acp] => H2O + a (2E)-hexadec-2-enoyl-[acp] (EC 4.2.1.59; 4.2.1.61-RXN)
   no enzyme is linked to this step in the database
27. a (2E)-hexadec-2-enoyl-[acp] + NADPH + H+ => a palmitoyl-[acp] + NADP+ (EC 1.3.1.104, 1.3.1.10, 1.3.1.39; RXN-9542)
   no enzyme is linked to this step in the database
28. a palmitoyl-[acp] + H2O => palmitate + a soluble [acyl-carrier protein] + H+ (EC 3.1.2.14; RXN-9549)
   no enzyme is linked to this step in the database
29. palmitate + coenzyme A + ATP => palmitoyl-CoA + diphosphate + AMP (EC 6.2.1.3; RXN-9623)
   enzyme: palmitate-CoA ligase, encoded by V1.0_SCAFFOLD00059.190, V1.0_SCAFFOLD00025.376, V1.0_SCAFFOLD00017.91, V1.0_SCAFFOLD00159.1, V1.0_SCAFFOLD00011.2, V1.0_SCAFFOLD00061.230, V1.0_SCAFFOLD00003.79, V1.0_SCAFFOLD00003.82, V1.0_SCAFFOLD00003.80

Genes (9): V1.0_SCAFFOLD00059.190, V1.0_SCAFFOLD00025.376, V1.0_SCAFFOLD00017.91, V1.0_SCAFFOLD00159.1, V1.0_SCAFFOLD00011.2, V1.0_SCAFFOLD00061.230, V1.0_SCAFFOLD00003.79, V1.0_SCAFFOLD00003.82, V1.0_SCAFFOLD00003.80

Identifier: PWY-8279
Pathway class: Palmitate Biosynthesis
Linked pathways: an acetoacetyl-[acp] -> fatty acid biosynthesis initiation I
Evidence in the reference record: computational
